L-proline biosynthesis in Catellatospora methionotrophica

Class: Amino-acid biosynthesis. Proteins placed by automatic annotation (unreviewed entries).

Sub-pathway: L-glutamate 5-semialdehyde from L-glutamate
Step 1 of 2: glutamate 5-kinase (EC 2.7.2.11). Genes: proB (Cme02nite_15100, A0A8J3L2H8)
  L-glutamate + ATP = L-glutamyl 5-phosphate + ADP [RHEA:14877]
Step 2 of 2: glutamate-5-semialdehyde dehydrogenase (EC 1.2.1.41). Genes: proA_2 (Cme02nite_15090, A0A8J3L6P4)
  L-glutamate 5-semialdehyde + phosphate + NADP(+) = L-glutamyl 5-phosphate + NADPH + H(+) [RHEA:19541]

Sub-pathway: L-proline from L-glutamate 5-semialdehyde
Step 1 of 1: pyrroline-5-carboxylate reductase (EC 1.5.1.2). Genes: proC (Cme02nite_13460, A0A8J3LC92)
  L-proline + NADP(+) = (S)-1-pyrroline-5-carboxylate + NADPH + 2 H(+) [RHEA:14109]
  L-proline + NAD(+) = (S)-1-pyrroline-5-carboxylate + NADH + 2 H(+) [RHEA:14105]

Not placed at a step:
Other members. Genes: Cme02nite_41310 (A0A8J3PGK6)
